L-leucine biosynthesis in [Clostridium] leptum DSM 753

Class: Amino-acid biosynthesis. Proteins placed by automatic annotation (unreviewed entries).

Sub-pathway: L-leucine from 3-methyl-2-oxobutanoate
Step 1 of 4: 2-isopropylmalate synthase (EC 2.3.3.13). Genes: leuA (CH238_08555, A0A855A404)
  3-methyl-2-oxobutanoate + acetyl-CoA + H2O = (2S)-2-isopropylmalate + CoA + H(+) [RHEA:21524]
Step 2 of 4: 3-isopropylmalate dehydratase (EC 4.2.1.33). Genes: leuD (CH238_10480, A7VNU7), leuC (CH238_10475, A7VNU8)
  (2R,3S)-3-isopropylmalate = (2S)-2-isopropylmalate [RHEA:32287]
Step 3 of 4: 3-isopropylmalate dehydrogenase (EC 1.1.1.85). Genes: leuB (CH238_02875, A0A855A9W4)
  (2R,3S)-3-isopropylmalate + NAD(+) = 4-methyl-2-oxopentanoate + CO2 + NADH [RHEA:32271]
Step 4 of 4: branched-chain-amino-acid transaminase (EC 2.6.1.42). Genes: CH238_11445 (A7VVQ0)
  L-valine + 2-oxoglutarate = 3-methyl-2-oxobutanoate + L-glutamate [RHEA:24813]
  L-leucine + 2-oxoglutarate = 4-methyl-2-oxopentanoate + L-glutamate [RHEA:18321]
  L-isoleucine + 2-oxoglutarate = (S)-3-methyl-2-oxopentanoate + L-glutamate [RHEA:24801]
